One subsystem of EMBL GEMs Asticcacaulis taihuensis CGMCC 1 3431, a genome-scale metabolic model of Asticcacaulis taihuensis CGMCC 1 3431: 24 reactions and 21 genes.
The model file names no subsystems; reactions are grouped by the subsystem or pathway that their identifiers have in BiGG, VMH, KEGG or MetaCyc, so a group may be only a fragment of its pathway.

reaction | equation | compartment | EC | gene rule | PMID
4-aminobutyrate transaminase | 4-Aminobutanoate + 2-Oxoglutarate => L-Glutamate + Succinic semialdehyde | cytosol | 2.6.1.19 | WP_090642799.1 or WP_090646832.1 or WP_090649361.1 | -
N-acetylglutamate synthase | Acetyl-CoA + L-Glutamate => N-Acetyl-L-glutamate + CoA + H+ | cytosol | 2.3.1.1 | WP_090646815.1 | -
Acetylglutamate kinase | N-Acetyl-L-glutamate + ATP => N-Acetyl-L-glutamyl 5-phosphate + ADP | cytosol | 2.7.2.8 | WP_090645100.1 | -
N-acetyl-g-glutamyl-phosphate reductase | N-Acetyl-L-glutamate 5-semialdehyde + NADP+ + Phosphate <=> N-Acetyl-L-glutamyl 5-phosphate + H+ + NADPH | cytosol | 1.2.1.38 | WP_090643296.1 | -
Acetylornithine transaminase | N2-Acetyl-L-ornithine + 2-Oxoglutarate <=> N-Acetyl-L-glutamate 5-semialdehyde + L-Glutamate | cytosol | 2.6.1.11 | WP_090649361.1 | -
Glutamate 5-kinase | ATP + L-Glutamate => ADP + L-Glutamate 5-phosphate | cytosol | 2.7.2.11 | WP_090649928.1 | -
Glutamate-5-semialdehyde dehydrogenase | L-Glutamate 5-phosphate + H+ + NADPH => L-Glutamate 5-semialdehyde + NADP+ + Phosphate | cytosol | 1.2.1.41 | WP_090649929.1 | -
L-glutamate 5-semialdehyde dehydratase (spontaneous) | L-Glutamate 5-semialdehyde => 1-Pyrroline-5-carboxylate + H+ + H2O | cytosol | - | none (spontaneous) | -
1-pyrroline-5-carboxylate dehydrogenase | 1-Pyrroline-5-carboxylate + 2 H2O + NAD+ => L-Glutamate + H+ + NADH | cytosol | 1.5.1.12 | WP_090648602.1 | -
Pyrroline-5-carboxylate reductase | 1-Pyrroline-5-carboxylate + 2 H+ + NADPH => NADP+ + L-Proline | cytosol | 1.5.1.2 | WP_090644247.1 | -
Proline dehydrogenase | FAD + L-Proline => 1-Pyrroline-5-carboxylate + FADH2 + H+ | cytosol | 1.5.99.8 | WP_090648602.1 | -
Pyrroline-5-carboxylate reductase(nadh) | 1-Pyrroline-5-carboxylate + 2 H+ + NADH => NAD+ + L-Proline | cytosol | 1.5.99.8 | WP_090644247.1 | -
Succinate-semialdehyde dehydrogenase (NAD) | H2O + NAD+ + Succinic semialdehyde => 2 H+ + NADH + Succinate | cytosol | 1.2.1.24 | WP_090648990.1 | -
Succinate-semialdehyde dehydrogenase (NADP) | H2O + NADP+ + Succinic semialdehyde => 2 H+ + NADPH + Succinate | cytosol | 1.2.1.79 | WP_090648990.1 | -
Acetylornithine deacetylase | N2-Acetyl-L-ornithine + H2O => Acetate + Ornithine | cytosol | 3.5.1.16 | - | -
Ornithine carbamoyltransferase | Carbamoyl phosphate + Ornithine <=> L-Citrulline + H+ + Phosphate | cytosol | 2.1.3.3 | WP_090649364.1 | -
Argininosuccinate synthase | L-Aspartate + ATP + L-Citrulline => AMP + N(omega)-(L-Arginino)succinate + H+ + Diphosphate | cytosol | 6.3.4.5 | WP_090647228.1 | -
Argininosuccinate lyase | N(omega)-(L-Arginino)succinate <=> L-Arginine + Fumarate | cytosol | 4.3.2.1 | WP_090649736.1 | -
Ornithine cyclodeaminase | Ornithine => Ammonium + L-Proline | cytosol | 4.3.1.12 | WP_090645050.1 | -
Ornithine Decarboxylase | H+ + Ornithine => CO2 + Putrescine | cytosol | 4.1.1.17 | WP_090649718.1 | -
Putrescine Transaminase | 2-Oxoglutarate + Putrescine => 4-Aminobutanal + L-Glutamate | cytosol | 2.6.1.82 | - | -
Ornithine transaminase | 2-Oxoglutarate + Ornithine => L-Glutamate + L-Glutamate 5-semialdehyde | cytosol | 2.6.1.13 | WP_090649361.1 | -
Aminopeptidase (pro-gly) | H2O + L-Prolinylglycine => Glycine + L-Proline | cytosol | - | WP_090642866.1 or WP_090646393.1 or WP_090650109.1 | -
Carbamoyl-phosphate synthase (glutamine-hydrolysing) | 2 ATP + L-Glutamine + H2O + Bicarbonate => 2 ADP + Carbamoyl phosphate + L-Glutamate + 2 H+ + Phosphate | cytosol | 6.3.5.5 | WP_090650321.1 or WP_090650326.1 or (WP_090650321.1 and WP_090650326.1) | -

Subsystem: Arginine and proline metabolism